MapMan bin: Solute transport > carrier-mediated transport > CPA superfamily > CPA-2 family > proton:monovalent cation antiporter (CHX)
Species: Cardamine hirsuta
Database: MapMan bin assignment (PLAZA 5.0)
Identifier: 24.2.8.2.1
Parent bin: Solute transport > carrier-mediated transport > CPA superfamily > CPA-2 family

Genes assigned to this bin (28):
- CARHR005080
- CARHR006640
- CARHR007950
- CARHR007960
- CARHR007970
- CARHR007980
- CARHR016840
- CARHR046770
- CARHR073060
- CARHR092960
- CARHR104780
- CARHR121020
- CARHR121050
- CARHR121060
- CARHR123540
- CARHR125620
- CARHR151060
- CARHR151100
- CARHR151110
- CARHR161790
- CARHR163620
- CARHR190620
- CARHR190630
- CARHR212040
- CARHR212050
- CARHR212860
- CARHR231090
- CARHR272290
